Pathway: Phenylalanine metabolism - Opisthocomus hoazin (hoatzin)
KEGG pathway oha00360
Organism: Opisthocomus hoazin (hoatzin) (Eukaryotes > Animals > Birds > other Neoaves)
The steps and any description are KEGG's general ones. This genome's genes are matched to them by orthology.
Class: Metabolism > Amino acid metabolism

[Reactions]
Phenylpyruvate <=> L-Phenylalanine. L-Phenylalanine + 2-Oxoglutarate <=> Phenylpyruvate + L-Glutamate (R00694, EC 2.6.1.1, 2.6.1.5). Catalysed by tyrosine aminotransferase: TAT (104339224); aspartate aminotransferase, cytoplasmic: GOT1 (104338943); aspartate aminotransferase, mitochondrial: GOT2 (104328587).
Phenylpyruvate => 2-Hydroxyphenylacetate. Phenylpyruvate + Oxygen <=> 2-Hydroxyphenylacetate + CO2 (R01372, EC 1.13.11.27). Catalysed by 4-hydroxyphenylpyruvate dioxygenase: HPD (104339353).
Phenylacetaldehyde <=> Phenylacetic acid. Phenylacetaldehyde + NAD+ + H2O <=> Phenylacetic acid + NADH + H+ (R02536, EC 1.2.1.5). Catalysed by aldehyde dehydrogenase (NAD(P)+): 104328554, 104328555.
Phenylacetaldehyde <=> Phenylacetic acid. Phenylacetaldehyde + NADP+ + H2O <=> Phenylacetic acid + NADPH + H+ (R02537, EC 1.2.1.5). Catalysed by aldehyde dehydrogenase (NAD(P)+): 104328554, 104328555.
Phenylpyruvate <=> 2-Hydroxy-3-phenylpropenoate (R01378, EC 5.3.2.1). Catalysed by phenylpyruvate tautomerase: MIF (104328220).
L-Phenylalanine => Phenylpyruvate. L-Phenylalanine + H2O + Oxygen <=> Phenylpyruvate + Ammonia + Hydrogen peroxide (R00689, EC 1.4.3.2). Catalysed by L-amino-acid oxidase: IL4I1 (104328438).
L-Phenylalanine => Phenethylamine. L-Phenylalanine <=> Phenethylamine + CO2 (R00699, EC 4.1.1.28). Catalysed by aromatic-L-amino-acid/L-tryptophan decarboxylase: DDC (104335940).
Phenethylamine <=> Phenylacetaldehyde. Phenethylamine + Oxygen + H2O <=> Phenylacetaldehyde + Ammonia + Hydrogen peroxide (R02613, EC 1.4.3.21, 1.4.3.4). Catalysed by monoamine oxidase: 104327685, 104327733; primary-amine oxidase: 104338694, 104338695, 104338696.
L-Phenylalanine => L-Tyrosine. Tetrahydrobiopterin + L-Phenylalanine + Oxygen <=> Dihydrobiopterin + L-Tyrosine + H2O (R01795, EC 1.14.16.1). Catalysed by phenylalanine-4-hydroxylase: PAH (104338272).
